ccrgem Chondrus 1.3: methylaspartate cycle
Organism: Chondrus crispus
9 reactions and 23 genes.

- an electron-transfer quinone + succinate => an electron-transfer quinol + fumarate in the cytosol. succinate dehydrogenase (Complex II) flavoprotein subunit precursor, encoded by (CHC_T00008943001_1) or (CHC_T00007584001_1) or (CHC_T00007286001_1) or (CHC_T00006990001_1) or (CHC_T00001817001_1) or (CHC_T00008943001).
- (S)-malate <=> fumarate + H2O in the cytosol. fumarate hydratase precursor, encoded by (CHC_T00008951001_1) or (CHC_T00008951001).
- (S)-malate + NAD+ <=> H+ + NADH + oxaloacetate in the cytosol. malate dehydrogenase, mitochondrial precursor, encoded by (CHC_T00009350001_1) or (CHC_T00008600001_1) or (CHC_T00008733001_1) or (CHC_T00009173001_1) or (CHC_T00009292001_1) or (CHC_T00008733001).
- H2O + acetyl-CoA + oxaloacetate => citrate + CoA + H+ in the cytosol. Citrate oxaloacetate-lyase ((pro-3S)-CH2COO- -> acetyl-CoA), encoded by CHC_T00007817001_1.
- citrate <=> H2O + cis-aconitate in the cytosol. Aconitate hydratase, mitochondrial, encoded by (CHC_T00008781001_1) or (CHC_T00009087001_1) or (CHC_T00008781001).
- H2O + cis-aconitate <=> D-threo-isocitrate in the cytosol. cis-aconitate hydratase, encoded by (CHC_T00008781001_1) or (CHC_T00009087001_1) or (CHC_T00008781001).
- NADP+ + D-threo-isocitrate <=> NADPH + 2-oxoglutarate + CO2 in the cytosol. IDH (ambiguous), encoded by CHC_T00009580001_1.
- NAD+ + L-glutamate + H2O <=> H+ + ammonium + NADH + 2-oxoglutarate in the cytosol. Glutamate dehydrogenase, encoded by (CHC_T00010235001) or (CHC_T00010235001_1).
- ATP + CoA + succinate <=> ADP + phosphate + succinyl-CoA in the cytosol. Succinate:CoA ligase (ADP-forming), encoded by (CHC_T00008602001_1) or (CHC_T00009212001_1).